One subsystem of EMBL GEMs Flavobacterium akiainvivens IK 1, a genome-scale metabolic model of Flavobacterium akiainvivens IK 1: 3 reactions and 4 genes.
The model file names no subsystems; reactions are grouped by the subsystem or pathway that their identifiers have in BiGG, VMH, KEGG or MetaCyc, so a group may be only a fragment of its pathway.

reaction | equation | compartment | EC | gene rule | PMID
Beta-glucosidase | H2O + Cellobiose -> 2 D-Glucose | cytosol | 3.2.1.74 | WP_054406776.1 or WP_054408499.1 | -
Alpha glucosidase | H2O + Maltose -> 2 D-Glucose | cytosol | 3.2.1.20 | WP_054407090.1 | -
Maltose phosphorylase | Maltose + Phosphate -> D-Glucose + Beta D Glucose 1 phosphate | cytosol | 2.4.1.8 | WP_054408294.1 | -

Genes: WP_054406776.1, WP_054408499.1, WP_054407090.1, WP_054408294.1

Subsystem: Starch and sucrose metabolism